Organism: Ideonella livida. Proteins placed by automatic annotation (unreviewed entries).

Sub-pathway: UDP from UMP (UMPK route)
Step 1 of 1: UMP kinase (EC 2.7.4.22). Genes: pyrH (G3A44_05690, A0A7C9PFX7)
  UMP + ATP = UDP + ADP [RHEA:24400]

Sub-pathway: CTP from UDP
Step 2 of 2: CTP synthase (glutamine hydrolyzing) (EC 6.3.4.2). Genes: pyrG (G3A44_06380, A0A7C9THS3)
  UTP + L-glutamine + ATP + H2O = CTP + L-glutamate + ADP + phosphate + 2 H(+) [RHEA:26426]
  UTP + NH4(+) + ATP = CTP + ADP + phosphate + 2 H(+) [RHEA:16597]
  L-glutamine + H2O = L-glutamate + NH4(+) [RHEA:15889]

Pathway: CTP biosynthesis via de novo pathway (pyrimidine metabolism) in Ideonella livida.
